Thiamine Pyrophosphate Biosynthesis (PW492766)

Organism: Grimontia hollisae CIP 101886
Category: Metabolic
Propagated by homology from PW002028

Summary
The biosynthesis of thiamin begins with a PRPP being degraded by reacting with a water molecule and an L-glutamine through a amidophosphoribosyl transferase resulting in the release of an L-glutamate, a diphosphate and a 5-phospho-beta-d-ribosylamine(PRA). The latter compound, PRA, is further degrade through a phosphoribosylamine glycine ligase by reacting with a glycine and an ATP. This reaction results in the release of a hydrogen ion, an ADP, a phosphate and a N1-(5-phospho-beta-d-ribosyl)glycinamide(GAR). GAR can be metabolized by two different phosphoribosylglycinamide formyltransferase. GAR reacts with a N10-formyl tetrahydrofolate, in this case 10-formyl-tetrahydrofolate mono-L-glutamate, through a phosphoribosylglycinamide formyltransferase 1 resulting in the release of a hydroge ion, a tetrahydrofolate and a N2-formyl-N1-(5-phospho-Beta-D-ribosyl)glycinamide(FGAR). On the other hand, GAR can react with a formate and an ATP molecule through a phosphoribosylglycinamide formyltransferase 2 resulting in a release of a ADP, a phosphate, a hydrogen ion and a FGAR. The FGAR compound gets degraded by interacting with a water molecule, an L-glutamine and an ATP molecule thorugh a phosphoribosylformylglycinamide synthase resulting in the release of a L-glutamate, a phosphate, an ADP molecule, a hydrogen ion and a 2-(formamido)-N1-(5-phopho-Beta-D-ribosyl)acetamidine (FGAM). This compound is further degraded by reacting with an ATP molecule through a phosphoribosylformylglycinamide cyclo-ligase resulting in the release of a phosphate, an ADP, a hydrogen ion and a 5-amino-1-(5-phospho-beta-d-ribosyl)imidazole (AIR). The AIR molecule is degraded by reacting with a S-adenosyl-L-methionine through a HMP-P synthase resulting in the release of 3 hydrogen ions, a carbon monoxide, a formate molecule, L-methionine, 5'-deoxyadenosine and 4- amino-2-methyl-5-phophomethylpyrimidine (HMP-P). This resulting compound is phosphorylated thorugh a ATP driven phosphohydroxymethylpyrimidine kinase resulting in the release of an ADP and 4-amino-2-methyl-5-diphosphomethylpyrimidine (HMP-PP). The resulting compound interacts with a thiazole tautomer and 2 hydrogen ion through a Thiamine phosphate synthase resulting in the release of a pyrophosphate, a carbon dioxide molecule and Thiamin phosphate. This compound is phosphorylated through an ATP driven thiamin monophosphate kinase resulting in a release of an ADP and a thiamin diphosphate.

Proteins
Glutamine--fructose-6-phosphate aminotransferase [isomerizing]; Formate-dependent phosphoribosylglycinamide formyltransferase; Phosphoribosylglycinamide formyltransferase; Thiamine-phosphate synthase; Thiamine-monophosphate kinase; N5-carboxyaminoimidazole ribonucleotide synthase; Kinase

Genes in the diagram
glmS, purT, purN, VHA_001137, VHA_002742, flgK, VHA_000218, thiL, purK

Compounds and other labels in the diagram
10-formyl-tetrahydrofolate mono-L-glutamate; 2-((2R,5Z)-2-Carboxy-4-methylthiazol-5(2H)-ylidene)ethyl phosphate; 2-(Formamido)-N1-(5-phospho-D-ribosyl)acetamidine; 4-amino-2-methyl-5-diphosphomethylpyrimidine; 4-amino-2-methyl-5-phosphomethylpyrimidine; 5'-Deoxyadenosine; 5'-Phosphoribosyl-N-formylglycinamide; 5-Aminoimidazole ribonucleotide; 5-Phosphoribosylamine; Adenosine diphosphate; Adenosine triphosphate; Carbon dioxide; Carbon monoxide; D-Glutamine; Formic acid; Glycine; Hydrogen Ion; L-Glutamic acid; L-Glutamine; L-Methionine; Magnesium; N1-(5-phospho-β-D-ribosyl)glycinamide; NADH; NADPH; Phosphate; Phosphoribosyl pyrophosphate; Potassium; Protein; Pyrophosphate; S-Adenosylmethionine; tetrahydropteroyl mono-L-glutamate; Thiamine monophosphate; Thiamine pyrophosphate; Water